Organism: Achromobacter dolens. Proteins placed by automatic annotation (unreviewed entries).

Sub-pathway: S-adenosyl-L-methionine from L-methionine
Step 1 of 1: methionine adenosyltransferase (EC 2.5.1.6). Genes: metK (LMG26841_05235, A0A6S7EJX3)
  L-methionine + ATP + H2O = S-adenosyl-L-methionine + phosphate + diphosphate [RHEA:21080]

Pathway: S-adenosyl-L-methionine biosynthesis (amino-acid biosynthesis) in Achromobacter dolens.
